Organism: Homo sapiens

Components:
- PPIP5K2 (Inositol hexakisphosphate and diphosphoinositol-pentakisphosphate kinase 2, UniProt O43314)
- SPANXN2 (Sperm protein associated with the nucleus on the X chromosome N2, UniProt Q5MJ10)
- GTF3C6 (General transcription factor 3C polypeptide 6, UniProt Q969F1)
- CHD7 (ATP-dependent chromatin remodeler CHD7, UniProt Q9P2D1)

hu.MAP: huMAP3_14784.1
Evidence: machine learning method evidence used in automatic assertion (ECO:0008004)

Complex: Predicted complex CHD7-GTF3C6-PPIP5K2-SPANXN2
Complex Portal accession: CPX-13926